Path2Models BMID000000142304: Pantothenate and CoA biosynthesis
Organism: Thielavia terrestris (strain ATCC 38088 / NRRL 8126)
17 reactions and 19 genes.
The model assigns no subsystems; reactions are grouped by the KEGG pathway of their KEGG reaction, so a group may be only a fragment of its pathway. Arrows are two-way because the pipeline did not curate directions.

- H(+) + 2 pyruvate ⇌ CO(2) + 2-acetyllactate in the intracellular. pyruvate:pyruvate acetaldehydetransferase (decarboxylating) (EC 2.2.1.6, 4.1.3.18), encoded by THITE_2116061 or THITE_2171659.
- H(+) + 2-acetyllactate + NADPH ⇌ NADP(+) + 2,3-dihydroxy-3-methylbutanoate in the intracellular. 2,3-Dihydroxy-3-methylbutanoate:NADP+ oxidoreductase (isomerizing) (EC 1.1.1.86), encoded by THITE_2169158.
- 2,3-dihydroxy-3-methylbutanoate ⇌ H2O + 3-methyl-2-oxobutanoate in the intracellular. 2,3-Dihydroxy-3-methylbutanoate hydro-lyase (EC 4.2.1.9), encoded by THITE_122312 or THITE_2108104 or THITE_2118100.
- 3-methyl-2-oxobutanoate + L-glutamate ⇌ L-valine zwitterion + 2-oxoglutarate in the intracellular. L-Valine:2-oxoglutarate aminotransferase (EC 2.6.1.42, 2.6.1.6), encoded by THITE_162912 or THITE_2110191 or THITE_2122287.
- (6R)-5,10-methylenetetrahydrofolate + H2O + 3-methyl-2-oxobutanoate ⇌ (6S)-5,6,7,8-tetrahydrofolate + 2-dehydropantoate in the intracellular. 5,10-Methylenetetrahydrofolate:3-methyl-2-oxobutanoate hydroxymethyltransferase (EC 2.1.2.11), encoded by THITE_2110027.
- H(+) + NADPH + 2-dehydropantoate ⇌ NADP(+) + (R)-pantoate in the intracellular. (R)-Pantoate:NADP+ 2-oxidoreductase (EC 1.1.1.169), encoded by THITE_129237.
- H(+) + diphosphate(3-) + AMP + (R)-pantothenate ⇌ beta-alanine zwitterion + ATP + (R)-pantoate in the intracellular. (R)-Pantoate:beta-alanine ligase (AMP-forming) (EC 6.3.2.1), encoded by THITE_2116034.
- H(+) + L-aspartate(1-) ⇌ CO(2) + beta-alanine zwitterion in the intracellular. L-aspartate 1-carboxy-lyase (beta-alanine-forming) (EC 4.1.1.11, 4.1.1.15), encoded by THITE_2117395 or THITE_2124608.
- H2O + (R)-pantothenate ⇌ beta-alanine zwitterion + (R)-pantoate in the intracellular. Pantothenate amidohydrolase (EC 3.5.1.22), encoded by THITE_2116034.
- H(+) + N-[(R)-4-phosphonatopantothenoyl]-L-cysteinate ⇌ CO(2) + D-pantetheine 4'-phosphate in the intracellular. N-[(R)-4'-Phosphopantothenoyl]-L-cysteine carboxy-lyase (EC 4.1.1.36), encoded by THITE_2108817.
- H(+) + D-pantetheine 4'-phosphate + ADP ⇌ pantetheine + ATP in the intracellular. ATP:pantothenate 4'-phosphotransferase (EC 2.7.1.33, 2.7.1.34), encoded by THITE_2076519.
- H(+) + CoA + ADP ⇌ ATP + 3'-dephospho-CoA(2-) in the intracellular. ATP:dephospho-CoA 3'-phosphotransferase (EC 2.7.1.24), encoded by THITE_2080210.
- CoA + apo-[acyl-carrier protein] ⇌ adenosine 3',5'-bisphosphate + holo-[acyl-carrier protein] in the intracellular. CoA:apo-[acyl-carrier-protein] pantetheinephosphotransferase (EC 2.7.8.-, 2.7.8.7), encoded by THITE_2112781.
- H(+) + N-[(R)-4-phosphonatopantothenoyl]-L-cysteinate + ADP ⇌ ATP + N-[(R)-pantothenoyl]-L-cysteinate in the intracellular. ATP:pantothenate 4'-phosphotransferase (EC 2.7.1.33), encoded by THITE_2076519.
- H(+) + diphosphate(3-) + AMP + N-[(R)-4-phosphonatopantothenoyl]-L-cysteinate ⇌ ATP + (R)-4'-phosphopantothenate + L-cysteine zwitterion in the intracellular. (R)-4'-Phosphopantothenate:L-cysteine ligase (EC 6.3.2.5), encoded by THITE_2111714.
- (R)-4'-phosphopantothenate + L-cysteine zwitterion + CTP(3-) ⇌ H(+) + diphosphate(3-) + CMP + N-[(R)-4-phosphonatopantothenoyl]-L-cysteinate in the intracellular. (R)-4'-Phosphopantothenate:L-cysteine ligase (EC 6.3.2.5), encoded by THITE_2111714.
- H(+) + (R)-4'-phosphopantothenate + ADP ⇌ ATP + (R)-pantothenate in the intracellular. ATP:pantothenate 4'-phosphotransferase (EC 2.7.1.33), encoded by THITE_2076519.